ZNF658
Organism: Homo sapiens
Evidence: text mining, prediction, high-throughput screens or automatic expansion of pathway diagrams; not curated as such by hand
Identifier: Q5TYW1
Protein name: Zinc finger protein 658

Text-mined or predicted regulation:
Transcription factors without a cited paper, each regulates transcription of ZNF658: ETS1, FOXP1 [PAZAR, DoRothEA confidence D]